Organism: Anoplopoma fimbria. Proteins placed by automatic annotation (unreviewed entries).

Sub-pathway: fumarate from succinate (eukaryal route)
Step 1 of 1: succinate dehydrogenase (EC 1.3.5.1). Genes: DHSB (C3KIJ3)
  a quinone + succinate = fumarate + a quinol [RHEA:40523]
  (R)-malate + a quinone = enol-oxaloacetate + a quinol [RHEA:79827]
  (S)-malate + a quinone = enol-oxaloacetate + a quinol [RHEA:79831]

Pathway: tricarboxylic acid cycle (carbohydrate metabolism) in Anoplopoma fimbria.
